Heme O biosynthesis in Haloplanus vescus

Class: Porphyrin-containing compound metabolism. Proteins placed by automatic annotation (unreviewed entries).

Sub-pathway: heme O from protoheme
Step 1 of 1: heme o synthase (EC 2.5.1.141). Genes: ctaB (SAMN04488065_0745, A0A1H3WCJ3)
  heme b + (2E,6E)-farnesyl diphosphate + H2O = Fe(II)-heme o + diphosphate [RHEA:28070]
